# Solute transport > carrier-mediated transport > DMT superfamily > NST-TPT group > phosphometabolite transporter (TPT/PPT/GPT/XPT)

Organism: Cardamine hirsuta
Source: MapMan bin assignment (PLAZA 5.0)

Genes assigned to this bin (7):
CARHR268140 CARHR050530 CARHR075370 CARHR175740 CARHR011900 CARHR217060 CARHR195550

Identifier: 24.2.1.1.1
Parent bin: Solute transport > carrier-mediated transport > DMT superfamily > NST-TPT group
